Organism: Oryza sativa Japonica Group
Source: MapMan bin assignment (MapMan store resource 541)

Genes assigned to this bin (3):
- LOC9270250 (9-cis-epoxycarotenoid dioxygenase NCED5, chloroplastic-like)
- LOC4342424 (9-cis-epoxycarotenoid dioxygenase NCED4, chloroplastic)
- LOC4333566 (9-cis-epoxycarotenoid dioxygenase NCED3, chloroplastic-like)

MapMan bin: Phytohormone action > abscisic acid > biosynthesis > neoxanthin cleavage protein
Identifier: 11.1.1.4
Parent bin: Phytohormone action > abscisic acid > biosynthesis
